A KEGG organism pathway
Organism: Azospirillum ramasamyi (Prokaryotes > Bacteria > Alphaproteobacteria > Azospirillum)
Projected from a reference pathway through KEGG orthologs, so not all of it need apply to this organism.

Reactions
Daidzin => Daidzein. Daidzin + H2O <=> Daidzein + beta-D-Glucose (R13051, EC 3.2.1.21). Catalysed by beta-glucosidase: DM194_22525, DM194_24840, DM194_24945, DM194_17915.
Genistin => Genistein. Genistin + H2O <=> Genistein + beta-D-Glucose (R13052, EC 3.2.1.21). Catalysed by beta-glucosidase: DM194_22525, DM194_24840, DM194_24945, DM194_17915.
Isoquercitrin => Quercetin. Isoquercitrin + H2O <=> Quercetin + beta-D-Glucose (R13065, EC 3.2.1.21). Catalysed by beta-glucosidase: DM194_22525, DM194_24840, DM194_24945, DM194_17915.
Naringenin 7-O-beta-D-glucoside => Naringenin. Naringenin 7-O-beta-D-glucoside + H2O <=> Naringenin + beta-D-Glucose (R13081, EC 3.2.1.21). Catalysed by beta-glucosidase: DM194_22525, DM194_24840, DM194_24945, DM194_17915.

The pathway described above: Degradation of flavonoids - Azospirillum ramasamyi
KEGG pathway azm00946
Class: Metabolism > Biosynthesis of other secondary metabolites
